N(7)-methylguanine-tRNA biosynthesis in Actinomyces gaoshouyii

Class: tRNA modification. Proteins placed by automatic annotation (unreviewed entries).

Member: tRNA (guanine(46)-N(7))-methyltransferase (EC 2.1.1.33). Genes: trmB (GCM10011612_09520, A0A8H9HCY4)
  guanosine(46) in tRNA + S-adenosyl-L-methionine = N(7)-methylguanosine(46) in tRNA + S-adenosyl-L-homocysteine [RHEA:42708]
